Caprolactam degradation - Marinomonas foliarum
KEGG pathway mfoi00930
Organism: Marinomonas foliarum (Prokaryotes > Bacteria > other Gammaproteobacteria > Marinomonas)
The steps and any description are KEGG's general ones. This genome's genes are matched to them by orthology.
Class: Metabolism > Xenobiotics biodegradation and metabolism

Reactions
* 5-Carboxy-2-pentenoyl-CoA => (3S)-3-Hydroxyadipyl-CoA. 5-Carboxy-2-pentenoyl-CoA + H2O <=> (3S)-3-Hydroxyadipyl-CoA (R06942, EC 4.2.1.17). Catalysed by 3-hydroxyacyl-CoA dehydrogenase / enoyl-CoA hydratase / 3-hydroxybutyryl-CoA epimerase / enoyl-CoA isomerase: fadB (JSY38_03230).
* (3S)-3-Hydroxyadipyl-CoA => 3-Oxoadipyl-CoA. (3S)-3-Hydroxyadipyl-CoA + NAD+ <=> 3-Oxoadipyl-CoA + NADH + H+ (R06941, EC 1.1.1.35). Catalysed by 3-hydroxyacyl-CoA dehydrogenase / enoyl-CoA hydratase / 3-hydroxybutyryl-CoA epimerase / enoyl-CoA isomerase: fadB.
